Riboflavin biosynthesis in Acetomicrobium hydrogeniformans ATCC BAA-1850

Class: Cofactor biosynthesis. Proteins placed by automatic annotation (unreviewed entries).

Sub-pathway: 2-hydroxy-3-oxobutyl phosphate from D-ribulose 5-phosphate
Step 1 of 1: 3,4-dihydroxy-2-butanone-4-phosphate synthase (EC 4.1.99.12); GTP cyclohydrolase II (EC 3.5.4.25). Genes: ribBA (HMPREF1705_03421, A0A0T5XCS0)
  D-ribulose 5-phosphate = (2S)-2-hydroxy-3-oxobutyl phosphate + formate + H(+) [RHEA:18457]
  GTP + 4 H2O = 2,5-diamino-6-hydroxy-4-(5-phosphoribosylamino)-pyrimidine + formate + 2 phosphate + 3 H(+) [RHEA:23704]

Sub-pathway: 5-amino-6-(D-ribitylamino)uracil from GTP
Step 2 of 4: diaminohydroxyphosphoribosylaminopyrimidine deaminase (EC 3.5.4.26); 5-amino-6-(5-phosphoribosylamino)uracil reductase (EC 1.1.1.193). Genes: HMPREF1705_03418 (A0A0T5XCT8)
  2,5-diamino-6-hydroxy-4-(5-phosphoribosylamino)-pyrimidine + H2O + H(+) = 5-amino-6-(5-phospho-D-ribosylamino)uracil + NH4(+) [RHEA:21868]
  5-amino-6-(5-phospho-D-ribitylamino)uracil + NADP(+) = 5-amino-6-(5-phospho-D-ribosylamino)uracil + NADPH + H(+) [RHEA:17845]

Sub-pathway: riboflavin from 2-hydroxy-3-oxobutyl phosphate and 5-amino-6-(D-ribitylamino)uracil
Step 1 of 2: 6,7-dimethyl-8-ribityllumazine synthase (EC 2.5.1.78). Genes: ribH (HMPREF1705_03422, A0A0T5XCR7)
  (2S)-2-hydroxy-3-oxobutyl phosphate + 5-amino-6-(D-ribitylamino)uracil = 6,7-dimethyl-8-(1-D-ribityl)lumazine + phosphate + 2 H2O + H(+) [RHEA:26152]
